A KEGG organism pathway
Organism: Ostrea edulis (European flat oyster) (Eukaryotes > Animals > other Protostomes > Mollusks)
Derived from the reference map by orthology, which does not show that the pathway is active here.

## Interactions and regulation (reference wiring, genes placed by orthology)
Key: -> activation, -| inhibition, => induced expression, =| repressed expression, --- binding, -+- dissociation, ..> indirect effect, -/- lost interaction, ... state change.
125646465 [TRHR] group (125646465 [TRHR], 125647583 [TRHR], 125649867 [TRHR], 125652778 [TRHR], 125655805 [TRHR], 125656290 [TRHR], 125656306 [TRHR], 125676983 [TRHR], 125677770 [TRHR], 130048488 [TRHR], 130048493 [TRHR]) -> 125661993 [GNAQ] group (125661993 [GNAQ], 125663706 [GNB1], 125651850 [GNB5], 125683080 [GNG7])
125661993 [GNAQ] group -> 125652308 [PLCB]/125652508 [PLCB]
Urodilatin -> 125647891 [NPR1] group (125647891 [NPR1], 125647901 [NPR1], 125649309 [NPR1], 125651161 [NPR1], 125662688 [NPR1], 125664102 [NPR1], 125666322 [NPR1], 125666394 [NPR1], 125666890 [NPR1], 125671589 [NPR1], 125676757 [NPR1], 125676883 [NPR1], 125678698 [NPR1], 125682104 [NPR1])
125647891 [NPR1] group -> 3',5'-Cyclic GMP
3',5'-Cyclic GMP -> 125668069 [PRKG1]/125668763 [PRKG1]
125646950 [SSTR4]/125664265 [SSTR4] -> 125655629 [GNAI] group (125655629 [GNAI], 125663609 [GNAO], 125663706 [GNB1], 125651850 [GNB5], 125683080 [GNG7])
125655629 [GNAI] group -| 125665530 [ADCY1] group (125665530 [ADCY1], 125648179 [ADCY2], 125666582 [ADCY5], 125681099 [ADCY9])
125665530 [ADCY1] group -> 3',5'-Cyclic AMP
3',5'-Cyclic AMP -> 125667891 [PKA]
125649552 [GNRHR]/125651097 [GNRHR]/125651166 [GNRHR] -> 125661993 [GNAQ] group; 125646502 [GNAS] group (125646502 [GNAS], 125646835 [GNAS], 125651968 [GNAS], 125663706 [GNB1], 125651850 [GNB5], 125683080 [GNG7])
125646502 [GNAS] group -> 125665530 [ADCY1] group
125665695 [CRHR2]/125666078 [CRHR2] -> 125661993 [GNAQ] group; 125655629 [GNAI] group; 125646502 [GNAS] group
L-Noradrenaline/L-Adrenaline -> 125651223 [ADRA1A] group (125651223 [ADRA1A], 125653335 [ADRA1A], 125667664 [ADRA1A], 125658208 [ADRA1D]); 125648135 [ADRA2A] group (125648135 [ADRA2A], 125663890 [ADRA2A], 125664652 [ADRA2A], 125682317 [ADRA2A], 125652258 [ADRA2B], 125675968 [ADRA2B], 125679622 [ADRA2B], 125682312 [ADRA2B], 130047119 [ADRA2B], 130054912 [ADRA2B], 125651875 [ADRA2C], 125659769 [ADRA2C]); 125657980 [ADRB2]/125666544 [ADRB2]
125657980 [ADRB2]/125666544 [ADRB2] -> 125646502 [GNAS] group; 125655629 [GNAI] group
125648135 [ADRA2A] group -> 125655629 [GNAI] group
125651223 [ADRA1A] group -> 125661993 [GNAQ] group
125666393 [NPR2]/125669231 [NPR2] -> 3',5'-Cyclic GMP
125660889 [HCRTR1] group (125660889 [HCRTR1], 125647014 [HCRTR2], 125647039 [HCRTR2], 125648139 [HCRTR2], 125663914 [HCRTR2], 125668070 [HCRTR2], 125669641 [HCRTR2], 125670317 [HCRTR2], 125671207 [HCRTR2], 125671210 [HCRTR2], 125672734 [HCRTR2], 125675123 [HCRTR2], 125675603 [HCRTR2]) -> 125661993 [GNAQ] group; 125646502 [GNAS] group
125667482 [PRLHR] -> 125661993 [GNAQ] group; 125655629 [GNAI] group
Dopamine -> 125659180 [DRD1]; 125645783 [DRD2] group (125645783 [DRD2], 125657504 [DRD2], 125681177 [DRD2], 125681788 [DRD2]); the complex of 125659180 [DRD1] + 125645783 [DRD2] group
125645783 [DRD2] group -> 125655629 [GNAI] group
125659180 [DRD1] -> 125646502 [GNAS] group
125659180 [DRD1] -> 125661993 [GNAQ] group
125659180 [DRD1] --- 125645783 [DRD2] group
125665850 [AGTR1]/130050762 [AGTR1] -> 125661993 [GNAQ] group
125655629 [GNAI] group -> 125657878 [NOS1]
125659361 [OXT] -> 125682477 [OXTR]/130051969 [OXTR]
125682477 [OXTR]/130051969 [OXTR] -> 125661993 [GNAQ] group
125665972 [AVPR1A]/125678699 [AVPR1A]/125681748 [AVPR1A] -> 125646502 [GNAS] group
125674924 [INS]/125675205 [INS]/125675602 [INS] -> 125652933 [INSR]
125652752 [GCGR] -> 125646502 [GNAS] group; 125661993 [GNAQ] group
beta-Endorphin -> 125677283 [OPRL1]
125677283 [OPRL1] -> 125661993 [GNAQ] group; 125655629 [GNAI] group
125650222 [TSHR] -> 125646502 [GNAS] group; 125661993 [GNAQ] group
125649534 [CALCR] group (125649534 [CALCR], 125665591 [CALCR], 125665700 [CALCR], 125665893 [CALCR], 125665894 [CALCR], 125666392 [CALCR], 125666732 [CALCR]) -> 125646502 [GNAS] group
125647313 [GHSR] group (125647313 [GHSR], 125647314 [GHSR], 125647460 [GHSR], 125649373 [GHSR], 125650451 [GHSR], 125652044 [GHSR], 125665704 [GHSR], 125681418 [GHSR]) -> 125646502 [GNAS] group; 125661993 [GNAQ] group
alpha-Melanotropin/beta-Melanotropin/gamma-Melanotropin -> 125683031 [MC4R]/130048638 [MC5R]
125683031 [MC4R]/130048638 [MC5R] -> 125646502 [GNAS] group; 125655629 [GNAI] group; 125661993 [GNAQ] group
Corticotropin -> 125683031 [MC4R]/130048638 [MC5R]
3',5'-Cyclic AMP -> 125649172 [RAPGEF4]
125646804 [CCKAR] group (125646804 [CCKAR], 125646984 [CCKAR], 125647900 [CCKAR], 125648148 [CCKAR], 125648306 [CCKAR], 125649778 [CCKAR], 125650736 [CCKAR], 125650737 [CCKAR], 125652460 [CCKAR], 125656340 [CCKAR], 125658393 [CCKAR], 125664057 [CCKAR], 125664655 [CCKAR], 125665402 [CCKAR], 125667311 [CCKAR], 125671224 [CCKAR], 125676280 [CCKAR], 125677333 [CCKAR], 125680327 [CCKAR], 125680584 [CCKAR], 125680585 [CCKAR], 125680605 [CCKAR], 125680994 [CCKAR], 125681306 [CCKAR], 125681883 [CCKAR], 125682034 [CCKAR], 125682286 [CCKAR], 125683159 [CCKAR], 125683238 [CCKAR], 130047366 [CCKAR], 130047454 [CCKAR]) -> 125661993 [GNAQ] group; 125669821 [GNA12] group (125669821 [GNA12], 125663706 [GNB1], 125651850 [GNB5], 125683080 [GNG7])
125669821 [GNA12] group -> 125645822 [RHOA] group (125645822 [RHOA], 125653897 [RHOA], 125670929 [RHOA], 130046899 [RHOA])
Triiodothyronine -> 125681421 [THRA]/125681613 [THRA]
Triiodothyronine -> 125663602 [ITGB3]/125665626 [ITGB3]/125678016 [ITGB3]
125663602 [ITGB3]/125665626 [ITGB3]/125678016 [ITGB3] -> 125652308 [PLCB]/125652508 [PLCB]; 125661566 [SRC]/125669516 [SRC]
Thyroxine -> 125663602 [ITGB3]/125665626 [ITGB3]/125678016 [ITGB3]
Calcitonin gene-related peptide 1/Calcitonin gene-related peptide 2 -> 125649534 [CALCR] group
125649534 [CALCR] group -> 125655629 [GNAI] group; 125661993 [GNAQ] group
Estradiol-17beta -> 125649281 [ESR1]
125649281 [ESR1] -> 125661566 [SRC]/125669516 [SRC]
125661566 [SRC]/125669516 [SRC] -> 125662937 [PIK3CA_B_D]/125680981 [PIK3CA_B_D]/125669491 [PIK3R1_2_3]
125682502 [SMAD5] -> 125661258 [SMAD4]
125646136 [PTH1R] group (125646136 [PTH1R], 125665556 [PTH1R], 125665606 [PTH1R], 125665699 [PTH1R], 125665783 [PTH1R], 125665811 [PTH1R], 125666195 [PTH1R], 125669873 [PTH1R], 125675565 [PTH1R], 125675568 [PTH1R]) -> 125661993 [GNAQ] group; 125646502 [GNAS] group
125655049 [ADIPOR] -> 125657644 [APPL1]
125657644 [APPL1] -> 125670731 [STK11]

## Genes
125646465: FMRFamide receptor-like [K04282]
125647583: neuromedin-U receptor 2-like [K04282]
125649867: cannabinoid receptor type 1B-like [K04282]
125652778: neuromedin-U receptor 2-like [K04282]
125655805: probable G-protein coupled receptor 139 [K04282]
125656290: thyrotropin-releasing hormone receptor-like [K04282]
125656306: thyrotropin-releasing hormone receptor-like [K04282]
125676983: thyrotropin-releasing hormone receptor-like [K04282]
125677770: thyrotropin-releasing hormone receptor-like isoform X1 [K04282]
130048488: melanocyte-stimulating hormone receptor-like [K04282]
130048493: allatostatin-A receptor-like [K04282]
125661993: LOW QUALITY PROTEIN: guanine nucleotide-binding protein G(q) subunit alpha-like [K04634]
125663706: guanine nucleotide-binding protein subunit beta [K04536]
125651850: guanine nucleotide-binding protein subunit beta-5a-like [K04539]
125683080: guanine nucleotide-binding protein G(I)/G(S)/G(O) subunit gamma-7-like [K04543]
125652308: 1-phosphatidylinositol 4,5-bisphosphate phosphodiesterase beta-4-like isoform X2 [K05858; EC 3.1.4.11]
125652508: 1-phosphatidylinositol 4,5-bisphosphate phosphodiesterase beta-1-like isoform X1 [K05858; EC 3.1.4.11]
125646502: guanine nucleotide-binding protein G(s) subunit alpha-like [K04632]
125646835: guanine nucleotide-binding protein G(s) subunit alpha-like [K04632]
125651968: guanine nucleotide-binding protein G(s) subunit alpha-like [K04632]
125665530: uncharacterized protein LOC125665530 isoform X1 [K08041; EC 4.6.1.1]
125648179: LOW QUALITY PROTEIN: adenylate cyclase type 2-like [K08042; EC 4.6.1.1]
125666582: adenylate cyclase type 5-like [K08045; EC 4.6.1.1]
125681099: adenylate cyclase type 9-like isoform X1 [K08049; EC 4.6.1.1]
125667891: cAMP-dependent protein kinase catalytic subunit 1 isoform X2 [K04345; EC 2.7.11.11]
125646950: FMRFamide receptor-like [K04220]
125664265: sex peptide receptor-like [K04220]
125655629: guanine nucleotide-binding protein G(i) subunit alpha isoform X1 [K04630]
125663609: guanine nucleotide-binding protein G(o) subunit alpha [K04534]
125649552: adipokinetic hormone/corazonin-related peptide receptor variant I-like isoform X1 [K04280]
125651097: adipokinetic hormone/corazonin-related peptide receptor variant I-like [K04280]
125651166: gonadotropin-releasing hormone receptor-like [K04280]
125665695: corticotropin-releasing factor receptor 2-like isoform X1 [K04579]
125666078: corticotropin-releasing factor receptor 2-like [K04579]
125667482: tachykinin-like peptides receptor 86C [K04314]
125660889: cholecystokinin receptor type A-like [K04238]
125647014: orexin receptor type 2-like [K04239]
125647039: neuromedin-U receptor 1-like [K04239]
125648139: D(1)-like dopamine receptor [K04239]
125663914: orexin receptor type 2-like [K04239]
125668070: cholecystokinin receptor type A-like [K04239]
125669038: gastrin/cholecystokinin type
125669641: orexin receptor type 2-like [K04239]
125670317: QRFP-like peptide receptor [K04239]
125671207: orexin receptor type 2-like [K04239]
125671210: orexin receptor type 2-like [K04239]
125672734: orexin receptor type 2-like [K04239]
125675123: orexin receptor type 2-like [K04239]
125675603: orexin receptor type 2-like [K04239]
125659361: terepressin/terephysin-like [K05243]
125682477: mesotocin receptor-like [K04229]
130051969: mesotocin receptor-like [K04229]
125665972: cardioacceleratory peptide receptor-like isoform X1 [K04226]
125678699: cephalotocin receptor 1-like [K04226]
125681748: annetocin receptor-like [K04226]
125677283: FMRFamide receptor-like [K04216]
125650222: thyrotropin receptor-like [K04249]
125647476: signal transducer and activator of transcription 5B-like isoform X1 [K11224]
130047050: signal transducer and activator of transcription 5B-like isoform X1 [K11224]
125649172: rap guanine nucleotide exchange factor 4-like [K04351]
125683031: melanocortin receptor 4-like [K04202]
130048638: melanocyte-stimulating hormone receptor-like [K04203]
125675216: LOW QUALITY PROTEIN: monocarboxylate transporter 2-like [K08187]
125677103: monocarboxylate transporter 10-like isoform X2 [K08187]
125677167: monocarboxylate transporter 10-like [K08187]
125681421: nuclear receptor subfamily 1 group I member 3-like isoform X1 [K05547]
125681613: thyroid hormone receptor beta-like [K05547]
125663602: integrin beta-6-like [K06493]
125665626: integrin beta-3-like isoform X1 [K06493]
125678016: integrin beta-3-like isoform X1 [K06493]
125661566: tyrosine-protein kinase Yes-like isoform X1 [K05704; EC 2.7.10.2]
125669516: tyrosine-protein kinase SRK2 isoform X1 [K05704; EC 2.7.10.2]
125649534: calcitonin gene-related peptide type 1 receptor-like isoform X1 [K04576]
125665591: calcitonin gene-related peptide type 1 receptor-like isoform X1 [K04576]
125665700: corticotropin-releasing factor receptor 2-like [K04576]
125665893: calcitonin receptor-like isoform X1 [K04576]
125665894: calcitonin receptor-like [K04576]
125666392: calcitonin gene-related peptide type 1 receptor-like [K04576]
125666732: calcitonin receptor-like [K04576]
125646136: parathyroid hormone/parathyroid hormone-related peptide receptor-like isoform X1 [K04585]
125665556: parathyroid hormone/parathyroid hormone-related peptide receptor-like isoform X1 [K04585]
125665606: calcitonin gene-related peptide type 1 receptor-like [K04585]
125665699: secretin receptor-like isoform X1 [K04585]
125665783: secretin receptor-like isoform X1 [K04585]
125665811: parathyroid hormone/parathyroid hormone-related peptide receptor-like isoform X1 [K04585]
125666195: vasoactive intestinal polypeptide receptor-like isoform X1 [K04585]
125669873: calcitonin gene-related peptide type 1 receptor-like [K04585]
125675565: secretin receptor-like [K04585]
125675568: parathyroid hormone/parathyroid hormone-related peptide receptor-like isoform X1 [K04585]
125647891: atrial natriuretic peptide receptor 1-like [K12323; EC 4.6.1.2]
125647901: atrial natriuretic peptide receptor 1-like [K12323; EC 4.6.1.2]
125649309: atrial natriuretic peptide receptor 1-like [K12323; EC 4.6.1.2]
125651161: atrial natriuretic peptide receptor 1-like [K12323; EC 4.6.1.2]
125662688: atrial natriuretic peptide receptor 1-like isoform X1 [K12323; EC 4.6.1.2]
125664102: atrial natriuretic peptide receptor 2-like isoform X1 [K12323; EC 4.6.1.2]
125666322: atrial natriuretic peptide receptor 1-like [K12323; EC 4.6.1.2]
125666394: atrial natriuretic peptide receptor 1-like [K12323; EC 4.6.1.2]
125666890: atrial natriuretic peptide receptor 1-like [K12323; EC 4.6.1.2]
125671589: receptor-type guanylate cyclase Gyc76C-like [K12323; EC 4.6.1.2]
125676757: atrial natriuretic peptide receptor 1-like [K12323; EC 4.6.1.2]
125676883: atrial natriuretic peptide receptor 1-like [K12323; EC 4.6.1.2]
125678698: atrial natriuretic peptide receptor 1-like [K12323; EC 4.6.1.2]
125682104: atrial natriuretic peptide receptor 1-like [K12323; EC 4.6.1.2]
125666393: atrial natriuretic peptide receptor 1-like [K12324; EC 4.6.1.2]
125669231: atrial natriuretic peptide receptor 2-like [K12324; EC 4.6.1.2]
125668069: cGMP-dependent protein kinase 1-like isoform X1 [K07376; EC 2.7.11.12]
125668763: cGMP-dependent protein kinase 1-like [K07376; EC 2.7.11.12]
125651223: adenosine receptor A2b-like [K04135]
125653335: alpha-2B adrenergic receptor-like [K04135]
125667664: alpha-1A adrenergic receptor-like isoform X1 [K04135]
125658208: alpha-2A adrenergic receptor-like [K04137]
125648135: uncharacterized protein LOC125648135 [K04138]
125663890: neuropeptide S receptor-like [K04138]
125664652: uncharacterized protein LOC125664652 [K04138]
125682317: alpha-2 adrenergic receptor-like [K04138]
125652258: tyramine receptor Ser-2-like [K04139]
125675968: orexin receptor type 2-like [K04139]
125679622: octopamine receptor-like [K04139]
125682312: D(2) dopamine receptor B-like [K04139]
130047119: 5-hydroxytryptamine receptor 1F-like [K04139]
130054912: 5-hydroxytryptamine receptor 1F-like [K04139]
125651875: alpha-2C adrenergic receptor-like [K04140]
125659769: 5-hydroxytryptamine receptor 1D-like [K04140]
125657980: octopamine receptor beta-2R-like [K04142]
125666544: beta-2 adrenergic receptor-like isoform X2 [K04142]
125659180: dopamine receptor 1-like [K04144]
125645783: probable G-protein coupled receptor 19 [K04145]
125657504: 5-hydroxytryptamine receptor 2C-like [K04145]
125681177: 5-hydroxytryptamine receptor-like [K04145]
125681788: octopamine receptor-like [K04145]
125665850: cholecystokinin receptor type A-like [K04166]
130050762: orexin receptor type 2-like [K04166]
125657878: nitric oxide synthase, brain-like isoform X1 [K13240; EC 1.14.13.39]
125648333: solute carrier family 40 member 1-like isoform X1 [K14685]
125662937: phosphatidylinositol 4,5-bisphosphate 3-kinase catalytic subunit delta isoform-like [K00922; EC 2.7.1.153]
125680981: phosphatidylinositol 4,5-bisphosphate 3-kinase catalytic subunit alpha isoform-like isoform X2 [K00922; EC 2.7.1.153]
125669491: phosphatidylinositol 3-kinase regulatory subunit alpha-like isoform X1 [K02649]
125674924: con-Ins Im2-like [K04526]
125675205: probable insulin-like peptide 5 [K04526]
125675602: uncharacterized protein LOC125675602 [K04526]
125652933: insulin-like peptide receptor isoform X1 [K04527; EC 2.7.10.1]
125652752: PDF receptor-like [K04583]
125647313: formyl peptide receptor-related sequence 6-like [K04284]
125647314: neurotensin receptor type 1-like [K04284]
125647460: growth hormone secretagogue receptor type 1-like [K04284]
125649373: somatostatin receptor type 2-like [K04284]
125650451: growth hormone secretagogue receptor type 1-like [K04284]
125652044: FMRFamide receptor-like [K04284]
125665704: C-C chemokine receptor type 5-like [K04284]
125681418: G-protein coupled receptor dmsr-1-like [K04284]
125669821: guanine nucleotide-binding protein subunit alpha-12-like [K04346]
125645822: transforming protein RhoA-like [K04513]
125653897: ras-like GTP-binding protein RHO [K04513]
125670929: ras-like GTP-binding protein Rho1 [K04513]
130046899: ras-like GTP-binding protein Rho1 [K04513]
125646804: cholecystokinin receptor type A-like [K04194]
125646984: uncharacterized protein LOC125646984 [K04194]
125647900: growth hormone secretagogue receptor type 1-like [K04194]
125648148: 5-hydroxytryptamine receptor 1F-like [K04194]
125648306: phe13-bombesin receptor-like [K04194]
125649778: cholecystokinin receptor type A-like [K04194]
125650736: orexin receptor type 2-like [K04194]
125650737: cholecystokinin receptor type A-like [K04194]
125652460: alpha-2Db adrenergic receptor-like [K04194]
125656340: uncharacterized protein LOC125656340 [K04194]
125658393: cholecystokinin receptor type A-like [K04194]
125664057: uncharacterized protein LOC125664057 [K04194]
125664655: cholecystokinin receptor-like isoform X4 [K04194]
125665402: 5-hydroxytryptamine receptor 2B-like [K04194]
125667311: cholecystokinin receptor type A-like [K04194]
125671224: trace amine-associated receptor 3-like [K04194]
125676280: oxytocin receptor-like [K04194]
125677333: orexin/Hypocretin receptor type 1-like [K04194]
125680327: cholecystokinin receptor-like [K04194]
125680584: cholecystokinin receptor-like [K04194]
125680585: cholecystokinin receptor-like [K04194]
125680605: cholecystokinin receptor-like [K04194]
125680994: olfactory receptor 5L1-like [K04194]
125681306: probable G-protein coupled receptor No18 [K04194]
125681883: probable G-protein coupled receptor No18 [K04194]
125682034: cholecystokinin receptor type A-like [K04194]
125682286: cholecystokinin receptor-like [K04194]
125683159: cholecystokinin receptor type A-like [K04194]
125683238: uncharacterized protein LOC125683238 [K04194]
130047366: cholecystokinin receptor type A-like [K04194]
130047454: uncharacterized protein LOC130047454 [K04194]
125652497: growth hormone secretagogue receptor type 1-like [K05266]
130051888: activin receptor type-1-like isoform X1 [K04675; EC 2.7.11.30]
125669580: bone morphogenetic protein receptor type-1B-like [K13578; EC 2.7.11.30]
125682502: mothers against decapentaplegic homolog 5-like [K16790]
125661258: mothers against decapentaplegic homolog 4-like isoform X1 [K04501]
125649281: estrogen receptor beta-like [K08550]
125655049: adiponectin receptor protein-like [K07297]
125657644: DCC-interacting protein 13-alpha-like isoform X1 [K08733]
125670731: serine/threonine-protein kinase STK11-like [K07298; EC 2.7.11.1]

The pathway described above: Hormone signaling - Ostrea edulis (European flat oyster)
KEGG pathway oed04081
Class: Environmental Information Processing > Signaling molecules and interaction
